AGORA2 Johnsonella ignava ATCC 51276: Cholesterol metabolism
Organism: Johnsonella ignava ATCC 51276
4 reactions and 3 genes.
Reactions are grouped by the subsystem they have in other AGORA2 strains.

- Dimethylallyl diphosphate + Isopentenyl diphosphate => Geranyl diphosphate + Diphosphate in the cytoplasm. Dimethylallyltranstransferase (EC 2.5.1.1), encoded by unknown gene and HMPREF9333_RS02040 and unknown genes.
- Geranyl diphosphate + Isopentenyl diphosphate => Farnesyl diphosphate + Diphosphate in the cytoplasm. Geranyltranstransferase (EC 2.5.1.10), encoded by unknown gene and HMPREF9333_RS02040 and unknown genes.
- Farnesyl diphosphate + Isopentenyl diphosphate => 2-trans,6-trans,10-trans-geranylgeranyl diphosphate(3-) + Diphosphate in the cytoplasm. Farnesyltranstransferase (EC 2.5.1.29), encoded by HMPREF9333_RS02100.
- Farnesyl diphosphate + Isopentenyl diphosphate => Diphosphate + trans,trans,cis-Geranylgeranyl diphosphate in the cytoplasm. Farnesyltranstransferase (Trans, Trans, Cis-Geranylgeranyl Diphosphate-Generating) (EC 2.5.1.-), encoded by HMPREF9333_RS01605.